Pentose phosphate pathway in Chrysemys picta bellii

Class: Carbohydrate degradation. Proteins placed by automatic annotation (unreviewed entries).

Sub-pathway: D-glyceraldehyde 3-phosphate and beta-D-fructose 6-phosphate from D-ribose 5-phosphate and D-xylulose 5-phosphate (non-oxidative stage)
Step 2 of 3: transaldolase (EC 2.2.1.2). Genes: TALDO1 (A0A8C3IMA3)
  D-sedoheptulose 7-phosphate + D-glyceraldehyde 3-phosphate = D-erythrose 4-phosphate + beta-D-fructose 6-phosphate [RHEA:17053]

Sub-pathway: D-ribulose 5-phosphate from D-glucose 6-phosphate (oxidative stage)
Step 1 of 3: glucose-6-phosphate dehydrogenase (NADP(+)) (EC 1.1.1.49); glucose-6-phosphate dehydrogenase [NAD(P)(+)] (EC 1.1.1.363). Genes: G6PD (A0A8C3HXS2)
  D-glucose 6-phosphate + NADP(+) = 6-phospho-D-glucono-1,5-lactone + NADPH + H(+) [RHEA:15841]
Step 2 of 3: 6-phosphogluconolactonase (EC 3.1.1.31). Genes: PGLS (A0A8C3HL54)
  6-phospho-D-glucono-1,5-lactone + H2O = 6-phospho-D-gluconate + H(+) [RHEA:12556]
Step 2 of 3: 6-phosphogluconolactonase (EC 3.1.1.31); glucose-6-phosphate dehydrogenase (NADP(+)) (EC 1.1.1.49); glucose-6-phosphate dehydrogenase [NAD(P)(+)] (EC 1.1.1.363); glucose 1-dehydrogenase [NAD(P)(+)] (EC 1.1.1.47). Genes: H6PD (A0A8C3IBP8)
  6-phospho-D-glucono-1,5-lactone + H2O = 6-phospho-D-gluconate + H(+) [RHEA:12556]
  D-glucose 6-phosphate + NADP(+) = 6-phospho-D-glucono-1,5-lactone + NADPH + H(+) [RHEA:15841]
  D-glucose 6-phosphate + NAD(+) = 6-phospho-D-glucono-1,5-lactone + NADH + H(+) [RHEA:38215]
  D-glucose 6-sulfate + NADP(+) = 6-sulfo-D-glucono-1,5-lactone + NADPH + H(+) [RHEA:62080]
  D-galactose 6-phosphate + NADP(+) = 6-phospho-D-galactono-1,5-lactone + NADPH + H(+) [RHEA:62072]
  D-glucosamine 6-phosphate + NADP(+) = 2-amino-2-deoxy-6-phospho-D-glucono-1,5-lactone + NADPH + 2 H(+) [RHEA:62088]
  D-glucose + NAD(+) = D-glucono-1,5-lactone + NADH + H(+) [RHEA:14293]
  D-galactose 6-phosphate + NAD(+) = 6-phospho-D-galactono-1,5-lactone + NADH + H(+) [RHEA:62076]
  2-deoxy-D-glucose 6-phosphate + NAD(+) = 2-deoxy-6-phospho-D-glucono-1,5-lactone + NADH + H(+) [RHEA:62064]
  2-deoxy-D-glucose 6-phosphate + NADP(+) = 2-deoxy-6-phospho-D-glucono-1,5-lactone + NADPH + H(+) [RHEA:62068]
  D-glucose + NADP(+) = D-glucono-1,5-lactone + NADPH + H(+) [RHEA:14405]
Step 3 of 3: phosphogluconate dehydrogenase (NADP(+)-dependent, decarboxylating) (EC 1.1.1.44). Genes: PGD (A0A8C3IBK7)
  6-phospho-D-gluconate + NADP(+) = D-ribulose 5-phosphate + CO2 + NADPH [RHEA:10116]

Not placed at a step:
Other members. Genes: RPIA (A0A8C3F6X3)
